# Protein biosynthesis > organelle machinery > plastidial ribosome biogenesis > large ribosomal subunit proteome > component bL12c

Organism: Physcomitrium patens
Source: MapMan bin assignment (MapMan store resource 542)

Genes assigned to this bin (5):
- pp3c16_2080v3.1
- pp3c25_1440v3.1
- pp3c26_10990v3.1
- pp3c4_24130v3.1
- pp3c5_2700v3.1

Identifier: 17.6.2.2.10
Parent bin: Protein biosynthesis > organelle machinery > plastidial ribosome biogenesis > large ribosomal subunit proteome
